A KEGG organism pathway
Organism: Gordonia insulae (Prokaryotes > Bacteria > Actinomycetota > Gordonia)
Genes are placed on KEGG's reference pathway by orthology. The organism may not use every step.

[Reactions]
- Dolichyl phosphate D-mannose + [Protein]-L-serine => (Man)1 (Ser/Thr)1. Dolichyl phosphate D-mannose + [Protein]-L-serine <=> Dolichyl phosphate + G13027 (R07620, EC 2.4.1.109). Catalysed by dolichyl-phosphate-mannose-protein mannosyltransferase: pmt (D7316_01767).

The pathway described above: Mannose type O-glycan biosynthesis - Gordonia insulae
KEGG pathway gom00515
Class: Metabolism > Glycan biosynthesis and metabolism
